Organism: Solanum lycopersicum

Ligands in cell-cell communication lists:
- SlMMP1: listed by PlantPhoneDB; from orthologs
- SlMMP2: listed by PlantPhoneDB; from orthologs

Receptor: K4B3H8